EMBL GEMs Alkalibacterium pelagium DSM 19183: Tyrosine, Tryptophan, and Phenylalanine Metabolism
Organism: Alkalibacterium pelagium DSM 19183
20 reactions and 18 genes.
The model file names no subsystems; reactions are grouped by the subsystem or pathway that their identifiers have in BiGG, VMH, KEGG or MetaCyc, so a group may be only a fragment of its pathway.

1. 3-deoxy-D-arabino-heptulosonate 7-phosphate synthetase (DDPA), EC 2.5.1.54
   D-Erythrose 4-phosphate + H2O + Phosphoenolpyruvate → 2-Dehydro-3-deoxy-D-arabino-heptonate 7-phosphate + Phosphate  (cytosol)
   Genes: WP_091480754.1

2. 3-dehydroquinate synthase (DHQS), EC 4.2.3.4
   2-Dehydro-3-deoxy-D-arabino-heptonate 7-phosphate → 3-Dehydroquinate + Phosphate  (cytosol)
   Genes: WP_091480752.1

3. 3-dehydroquinate dehydratase, irreversible (DHQTi), EC 4.2.1.10
   3-Dehydroquinate → 3-Dehydroshikimate + H2O  (cytosol)
   Genes: WP_091480765.1

4. Shikimate dehydrogenase (SHK3Dr), EC 1.1.1.282
   3-Dehydroshikimate + H+ + NADPH ⇌ NADP+ + Shikimate  (cytosol)
   Genes: WP_091480759.1

5. Shikimate kinase (SHKK), EC 2.7.1.71
   ATP + Shikimate → ADP + H+ + Shikimate 5-phosphate  (cytosol)
   Genes: WP_091480762.1

6. 3-phosphoshikimate 1-carboxyvinyltransferase (PSCVT), EC 2.5.1.19
   Phosphoenolpyruvate + Shikimate 5-phosphate ⇌ 5-O-(1-Carboxyvinyl)-3-phosphoshikimate + Phosphate  (cytosol)

7. Chorismate synthase (CHORS), EC 4.2.3.5
   5-O-(1-Carboxyvinyl)-3-phosphoshikimate → Chorismate + Phosphate  (cytosol)
   Genes: WP_091480749.1

8. Anthranilate synthase (ANS), EC 4.1.3.27
   Chorismate + L-Glutamine → Anthranilate + L-Glutamate + H+ + Pyruvate  (cytosol)
   Genes: WP_091481271.1 or WP_091481275.1 or (WP_091481268.1 and WP_091481271.1)

9. Anthranilate phosphoribosyltransferase (ANPRT), EC 2.4.2.18
   Anthranilate + 5-Phospho-alpha-D-ribose 1-diphosphate → Diphosphate + N-(5-Phospho-D-ribosyl)anthranilate  (cytosol)
   Genes: WP_091481271.1 or WP_091481273.1

10. Phosphoribosylanthranilate isomerase (irreversible) (PRAIi), EC 5.3.1.24
   N-(5-Phospho-D-ribosyl)anthranilate → 1-(2-Carboxyphenylamino)-1-deoxy-D-ribulose 5-phosphate  (cytosol)
   Genes: WP_091481276.1

11. Indole-3-glycerol-phosphate synthase (IGPS), EC 4.1.1.48
   1-(2-Carboxyphenylamino)-1-deoxy-D-ribulose 5-phosphate + H+ → C'-(3-Indolyl)-glycerol 3-phosphate + CO2 + H2O  (cytosol)
   Genes: WP_091481275.1

12. Tryptophan synthase (indoleglycerol phosphate) (TRPS1), EC 4.2.1.20
   C'-(3-Indolyl)-glycerol 3-phosphate + L-Serine → Glyceraldehyde 3-phosphate + H2O + L-Tryptophan  (cytosol)
   Genes: WP_091481278.1 and WP_091481280.1

13. Tryptophan synthase (indoleglycerol phosphate) (TRPS3), EC 4.2.1.20
   C'-(3-Indolyl)-glycerol 3-phosphate → Glyceraldehyde 3-phosphate + Indole  (cytosol)
   Genes: WP_091481280.1

14. Tryptophan synthase (indole) (TRPS2), EC 4.2.1.20
   Indole + L-Serine → H2O + L-Tryptophan  (cytosol)
   Genes: WP_091480015.1 or WP_091481278.1

15. Phenylalanine transaminase (PHETA1), EC 2.6.1.9
   2-Oxoglutarate + L-Phenylalanine ⇌ L-Glutamate + Phenylpyruvate  (cytosol)
   Genes: WP_091478523.1 or WP_091481744.1

16. Tyrosine transaminase (TYRTA), EC 2.6.1.1, 2.6.1.5, 2.6.1.57
   2-Oxoglutarate + L-Tyrosine ⇌ 3-(4-Hydroxyphenyl)pyruvate + L-Glutamate  (cytosol)
   Genes: WP_091478523.1 or WP_091481744.1

17. Indolepyruvate ferredoxin oxidoreductase (phenylpyvurate) (IOR2b)
   CoA + Phenylpyruvate + Ferredoxin (oxidized form 4:2) ⇌ CO2 + H+ + Phenylacetyl-CoA + Ferredoxin (reduced form 4:2)  (cytosol)

18. Chorismate mutase (CHORM), EC 5.4.99.5
   Chorismate → Prephenate  (cytosol)
   Genes: WP_091480747.1 or WP_091480754.1

19. Prephenate dehydrogenase (PPND), EC 1.3.1.12
   NAD+ + Prephenate → 3-(4-Hydroxyphenyl)pyruvate + CO2 + NADH  (cytosol)
   Genes: WP_091480768.1

20. Prephenate dehydratase (PPNDH), EC 4.2.1.91
   H+ + Prephenate → CO2 + H2O + Phenylpyruvate  (cytosol)
   Genes: WP_091480747.1

Genes: WP_091481271.1, WP_091481273.1, WP_091481275.1, WP_091481268.1, WP_091480747.1, WP_091480754.1, WP_091480749.1, WP_091480752.1, WP_091480765.1, WP_091478523.1, WP_091481744.1, WP_091480768.1, WP_091481276.1, WP_091480759.1, WP_091480762.1, WP_091481278.1, WP_091481280.1, WP_091480015.1